One subsystem of Hypericibacter-adhaerens (paromita98/RECONSTRUCTION-OF-GENOME-SCALE-METABOLIC-MODEL), a genome-scale metabolic model of Hypericibacter adhaerens: 5 reactions and 20 genes.

- H2O + NAD + 4-Hydroxymuconic semialdehyde -> 2 H+ + NADH + Maleylacetate in the cytosol. 4-Hydroxymuconic-semialdehyde:NAD+ oxidoreductase (EC 1.2.1.61), encoded by NZ_CP042582_1_1089414_1090823 or NZ_CP042582_1_1453657_1452206 or NZ_CP042582_1_1793970_1795373 or NZ_CP042582_1_1991479_1992948 or NZ_CP042582_1_2425901_2427379 or NZ_CP042582_1_2951513_2950020 or NZ_CP042582_1_2965812_2967086 or NZ_CP042582_1_3060313_3058838 or NZ_CP042582_1_3361461_3360064 or NZ_CP042582_1_4032041_4030596 or NZ_CP042582_1_4076549_4075065 or NZ_CP042582_1_5062143_5063585 or NZ_CP042582_1_5118414_5119880 or NZ_CP042582_1_5321901_5320552 or NZ_CP042582_1_5355824_5357293 or NZ_CP042582_1_714560_713142 or NZ_CP042582_1_716219_714801 or NZ_CP042582_1_722155_720719 or NZ_CP042582_1_957143_958567.
- H+ + NADH + Maleylacetate -> NAD + 3-Oxoadipate in the cytosol. 3-oxoadipate:NAD+ oxidoreductase (EC 1.3.1.32), no gene assigned.
- H+ + NADPH + Maleylacetate -> NADP + 3-Oxoadipate in the cytosol. 3-oxoadipate:NADP+ oxidoreductase (EC 1.3.1.32), no gene assigned.
- H+ + NADPH + Chinone -> NADP + Quinol in the cytosol. NADPH:p-benzoquinone oxidoreductase (EC 1.6.5.6), encoded by NZ_CP042582_1_1021899_1021309.
- H+ + NADH + 5-Methylmaleylacetate -> NAD + 2-Methyl-3-oxoadipate in the cytosol. maleylacetate reductase (EC 1.3.1.32), no gene assigned.

Genes: NZ_CP042582_1_1089414_1090823, NZ_CP042582_1_1453657_1452206, NZ_CP042582_1_1793970_1795373, NZ_CP042582_1_1991479_1992948, NZ_CP042582_1_2425901_2427379, NZ_CP042582_1_2951513_2950020, NZ_CP042582_1_2965812_2967086, NZ_CP042582_1_3060313_3058838, NZ_CP042582_1_3361461_3360064, NZ_CP042582_1_4032041_4030596, NZ_CP042582_1_4076549_4075065, NZ_CP042582_1_5062143_5063585, NZ_CP042582_1_5118414_5119880, NZ_CP042582_1_5321901_5320552, NZ_CP042582_1_5355824_5357293, NZ_CP042582_1_714560_713142, NZ_CP042582_1_716219_714801, NZ_CP042582_1_722155_720719, NZ_CP042582_1_957143_958567, NZ_CP042582_1_1021899_1021309

Subsystem: 4-nitrophenol degradation I